A KEGG organism pathway
Organism: Domibacillus sp. DTU_2020_1001157_1_SI_ALB_TIR_016 (Prokaryotes > Bacteria > Bacilli > Domibacillus)
Projected from a reference pathway through KEGG orthologs, so not all of it need apply to this organism.

## Reactions
Succinate semialdehyde => Succinate. Succinate semialdehyde + NAD+ + H2O <=> Succinate + NADH + H+ (R00713, EC 1.2.1.16). Catalysed by succinate-semialdehyde dehydrogenase / glutarate-semialdehyde dehydrogenase: RRU94_05095, RRU94_12550, RRU94_22355.
Succinate semialdehyde => Succinate. Succinate semialdehyde + NADP+ + H2O <=> Succinate + NADPH + H+ (R00714, EC 1.2.1.16, 1.2.1.79). Catalysed by succinate-semialdehyde dehydrogenase / glutarate-semialdehyde dehydrogenase: RRU94_05095, RRU94_12550, RRU94_22355.
L-Glutamate <=> Ammonia + 2-Oxoglutarate. L-Glutamate + NAD+ + H2O <=> 2-Oxoglutarate + Ammonia + NADH + H+ (R00243, EC 1.4.1.2). Catalysed by glutamate dehydrogenase: RRU94_24005, RRU94_00685, RRU94_06670, RRU94_07580, RRU94_09300, RRU94_12760.
L-Glutamate <=> Ammonia + 2-Oxoglutarate. L-Glutamate + NADP+ + H2O <=> 2-Oxoglutarate + Ammonia + NADPH + H+ (R00248, EC 1.4.1.13, 1.4.1.4). Catalysed by glutamate dehydrogenase (NADP+): gdhA (RRU94_02105); glutamate synthase (NADPH) large chain: gltB (RRU94_22055); glutamate synthase (NADPH) small chain: RRU94_09520, RRU94_22060.
L-Glutamine + 2-Oxoglutarate => L-Glutamate. 2 L-Glutamate + NADP+ <=> L-Glutamine + 2-Oxoglutarate + NADPH + H+ (R00114, EC 1.4.1.13). Catalysed by glutamate synthase (NADPH) large chain: gltB; glutamate synthase (NADPH) small chain: RRU94_09520, RRU94_22060.
L-Glutamate => L-Glutamine. ATP + L-Glutamate + Ammonia <=> ADP + Orthophosphate + L-Glutamine (R00253, EC 6.3.1.2). Catalysed by glutamine synthetase: RRU94_18410, glnA (RRU94_19155).
L-Glutamine => Ammonia + L-Glutamate. L-Glutamine + H2O <=> L-Glutamate + Ammonia (R00256, EC 3.5.1.2, 6.3.5.5). Catalysed by glutaminase: RRU94_06660; carbamoyl-phosphate synthase large subunit: carB (RRU94_19925); carbamoyl-phosphate synthase small subunit: RRU94_19930; phosphoribosylformylglycinamidine synthase subunit PurQ / glutaminase: purQ (RRU94_22925).
L-Glutamine => Carbamoyl phosphate. 2 ATP + L-Glutamine + HCO3- + H2O <=> 2 ADP + Orthophosphate + L-Glutamate + Carbamoyl phosphate (R00575, EC 6.3.5.5). Catalysed by carbamoyl-phosphate synthase large subunit: carB; carbamoyl-phosphate synthase small subunit: RRU94_19930.
2-Oxoglutaramate => 2-Oxoglutarate. 2-Oxoglutaramate + H2O <=> 2-Oxoglutarate + Ammonia (R00269, EC 3.5.1.3). Catalysed by omega-amidase: RRU94_22505.
L-Glutamine => D-Glucosamine 6-phosphate. L-Glutamine + D-Fructose 6-phosphate <=> L-Glutamate + D-Glucosamine 6-phosphate (R00768, EC 2.6.1.16). Catalysed by glutamine---fructose-6-phosphate transaminase (isomerizing): glmS (RRU94_25160).
L-Glutamine => 5-Phosphoribosylamine. 5-Phosphoribosylamine + Diphosphate + L-Glutamate <=> L-Glutamine + 5-Phospho-alpha-D-ribose 1-diphosphate + H2O (R01072, EC 2.4.2.14). Catalysed by amidophosphoribosyltransferase: purF (RRU94_16135), purF (RRU94_22915).
(S)-1-Pyrroline-5-carboxylate <=> L-Glutamate. (S)-1-Pyrroline-5-carboxylate + NAD+ + 2 H2O <=> L-Glutamate + NADH + H+ (R00707, EC 1.2.1.88). Catalysed by 1-pyrroline-5-carboxylate dehydrogenase: pruA (RRU94_24015), pruA (RRU94_07600), pruA (RRU94_09290), pruA (RRU94_10935).
(S)-1-Pyrroline-5-carboxylate <=> L-Glutamate. (S)-1-Pyrroline-5-carboxylate + NADP+ + 2 H2O <=> L-Glutamate + NADPH + H+ (R00708, EC 1.2.1.88). Catalysed by 1-pyrroline-5-carboxylate dehydrogenase: pruA.
Pyruvate => L-Alanine. L-Alanine + NAD+ + H2O <=> Pyruvate + Ammonia + NADH + H+ (R00396, EC 1.4.1.1). Catalysed by alanine dehydrogenase: ald (RRU94_24340), ald (RRU94_00655).
2-Oxosuccinamate => Oxaloacetate. 2-Oxosuccinamate + H2O <=> Oxaloacetate + Ammonia (R00348, EC 3.5.1.3). Catalysed by omega-amidase: RRU94_22505.
L-Aspartate <=> Oxaloacetate. L-Aspartate + 2-Oxoglutarate <=> Oxaloacetate + L-Glutamate (R00355, EC 2.6.1.1). Catalysed by aspartate aminotransferase: RRU94_15270.
L-Aspartate => Oxaloacetate. L-Aspartate + H2O + Oxygen <=> Oxaloacetate + Ammonia + Hydrogen peroxide (R00357, EC 1.4.3.16). Catalysed by L-aspartate oxidase: nadB (RRU94_13840).
L-Asparagine => L-Aspartate. L-Asparagine + H2O <=> L-Aspartate + Ammonia (R00485, EC 3.5.1.1). Catalysed by L-asparaginase: RRU94_00060, RRU94_02615, RRU94_09545, RRU94_15025.
L-Aspartate => Fumarate. L-Aspartate <=> Fumarate + Ammonia (R00490, EC 4.3.1.1). Catalysed by aspartate ammonia-lyase: aspA (RRU94_00055).
L-Aspartate <=> D-Aspartate (R00491, EC 5.1.1.13). Catalysed by aspartate racemase: RRU94_01310.
L-Aspartate <=> L-Asparagine. ATP + L-Aspartate + L-Glutamine + H2O <=> AMP + Diphosphate + L-Asparagine + L-Glutamate (R00578, EC 6.3.5.4). Catalysed by asparagine synthase (glutamine-hydrolysing): asnB (RRU94_06770), asnB (RRU94_20820).
L-Aspartate => N6-(1,2-Dicarboxyethyl)-AMP. GTP + IMP + L-Aspartate <=> GDP + Orthophosphate + N6-(1,2-Dicarboxyethyl)-AMP (R01135, EC 6.3.4.4). Catalysed by adenylosuccinate synthase: RRU94_08585.
N6-(1,2-Dicarboxyethyl)-AMP => Fumarate. N6-(1,2-Dicarboxyethyl)-AMP <=> Fumarate + AMP (R01083, EC 4.3.2.2). Catalysed by adenylosuccinate lyase: purB (RRU94_22940).
L-Aspartate => N-Carbamoyl-L-aspartate. Carbamoyl phosphate + L-Aspartate <=> Orthophosphate + N-Carbamoyl-L-aspartate (R01397, EC 2.1.3.2). Catalysed by aspartate carbamoyltransferase catalytic subunit: RRU94_19940.
L-Aspartate => N-(L-Arginino)succinate. ATP + L-Citrulline + L-Aspartate <=> AMP + Diphosphate + N-(L-Arginino)succinate (R01954, EC 6.3.4.5). Catalysed by argininosuccinate synthase: RRU94_13260.
N-(L-Arginino)succinate => Fumarate. N-(L-Arginino)succinate <=> Fumarate + L-Arginine (R01086, EC 4.3.2.1). Catalysed by argininosuccinate lyase: argH (RRU94_13265).

## Compounds on the reference map, across all species
Ammonia; Pyruvate; L-Glutamate; 2-Oxoglutarate; Oxaloacetate; L-Alanine; Succinate; L-Aspartate; L-Glutamine; Fumarate; L-Asparagine; Citrate; Carbamoyl phosphate; Succinate semialdehyde; 4-Aminobutanoate; D-Glucosamine 6-phosphate; D-Aspartate; N-Carbamoyl-L-aspartate; 2-Oxoglutaramate; N-Acetyl-L-aspartate; 2-Oxosuccinamate; 5-Phosphoribosylamine; N-(L-Arginino)succinate; N6-(1,2-Dicarboxyethyl)-AMP; (S)-1-Pyrroline-5-carboxylate; N-Acetylaspartylglutamate; beta-Citryl-L-glutamate; N-Acetylaspartylglutamylglutamate

This pathway is Alanine, aspartate and glutamate metabolism - Domibacillus sp. DTU_2020_1001157_1_SI_ALB_TIR_016.
KEGG pathway dom00250
Class: Metabolism > Amino acid metabolism

## Related pathways
Glycolysis / Gluconeogenesis; Citrate cycle (TCA cycle); Arginine biosynthesis; Purine metabolism; Pyrimidine metabolism; Glycine, serine and threonine metabolism; Monobactam biosynthesis; Lysine biosynthesis; Arginine and proline metabolism; Histidine metabolism; beta-Alanine metabolism; Cyanoamino acid metabolism; D-Amino acid metabolism; Glutathione metabolism; Amino sugar and nucleotide sugar metabolism; Pyruvate metabolism; Glyoxylate and dicarboxylate metabolism; Butanoate metabolism; C5-Branched dibasic acid metabolism; Nicotinate and nicotinamide metabolism; Pantothenate and CoA biosynthesis; Porphyrin metabolism; Nitrogen metabolism
